Regulon: Sobic.007G132600 targets
Species: Sorghum bicolor
Database: PlantRegMap
Method: promoter scan with the factor's binding motif, no further support

Genes with the motif in their promoter (368):
Sobic.001G024900, Sobic.001G025201, Sobic.001G037600, Sobic.001G050800, Sobic.001G053601, Sobic.001G059800, Sobic.001G072550, Sobic.001G086900, Sobic.001G141900, Sobic.001G183000, Sobic.001G187600, Sobic.001G190500, Sobic.001G194000, Sobic.001G196600, Sobic.001G206900, Sobic.001G207500, Sobic.001G224600, Sobic.001G228600, Sobic.001G229100, Sobic.001G234200, Sobic.001G242200, Sobic.001G256500, Sobic.001G259800, Sobic.001G265400, Sobic.001G278000,
Sobic.001G298900, Sobic.001G300800, Sobic.001G313500, Sobic.001G334501, Sobic.001G335400, Sobic.001G335900, Sobic.001G339700, Sobic.001G344700, Sobic.001G344800, Sobic.001G350600, Sobic.001G353501, Sobic.001G357300, Sobic.001G375100, Sobic.001G376700, Sobic.001G390000, Sobic.001G392700, Sobic.001G403100, Sobic.001G422850, Sobic.001G434200, Sobic.001G441700, Sobic.001G452300, Sobic.001G501500, Sobic.001G518400, Sobic.001G533600, Sobic.001G537300,
Sobic.002G006200, Sobic.002G007250, Sobic.002G026700, Sobic.002G027300, Sobic.002G030400, Sobic.002G030500, Sobic.002G050100, Sobic.002G051500, Sobic.002G054800, Sobic.002G058100, Sobic.002G071350, Sobic.002G073400, Sobic.002G074800, Sobic.002G078700, Sobic.002G080400, Sobic.002G083000, Sobic.002G083700, Sobic.002G085100, Sobic.002G097601, Sobic.002G104700, Sobic.002G117850, Sobic.002G120900, Sobic.002G126300, Sobic.002G129100, Sobic.002G130601,
Sobic.002G132701, Sobic.002G156500, Sobic.002G168550, Sobic.002G174100, Sobic.002G175300, Sobic.002G181400, Sobic.002G191900, Sobic.002G197000, Sobic.002G203700, Sobic.002G212400, Sobic.002G213900, Sobic.002G238800, Sobic.002G240100, Sobic.002G258800, Sobic.002G259000, Sobic.002G268300, Sobic.002G273000, Sobic.002G277000, Sobic.002G305600, Sobic.002G311700, Sobic.002G318300, Sobic.002G329500, Sobic.002G336900, Sobic.002G341800, Sobic.002G347100,
Sobic.002G360400, Sobic.002G370100, Sobic.002G374650, Sobic.002G379932, Sobic.002G391300, Sobic.002G398400, Sobic.002G399700, Sobic.002G403200, Sobic.002G405800, Sobic.002G426100, Sobic.003G037500, Sobic.003G039700, Sobic.003G048100, Sobic.003G054000, Sobic.003G074400, Sobic.003G107700, Sobic.003G111500, Sobic.003G114300, Sobic.003G128700, Sobic.003G129200, Sobic.003G137766, Sobic.003G141050, Sobic.003G146450, Sobic.003G151600, Sobic.003G164700,
Sobic.003G180400, Sobic.003G187300, Sobic.003G204900, Sobic.003G224000, Sobic.003G227000, Sobic.003G228000, Sobic.003G233500, Sobic.003G238200, Sobic.003G245401, Sobic.003G266600, Sobic.003G269700, Sobic.003G276901, Sobic.003G310900, Sobic.003G320700, Sobic.003G326600, Sobic.003G328600, Sobic.003G338300, Sobic.003G347100, Sobic.003G356300, Sobic.003G358200, Sobic.003G380200, Sobic.003G413400, Sobic.003G441000, Sobic.004G004900, Sobic.004G007133,
Sobic.004G008900, Sobic.004G052500, Sobic.004G052900, Sobic.004G072201, Sobic.004G074900, Sobic.004G080500, Sobic.004G081000, Sobic.004G081100, Sobic.004G083000, Sobic.004G095400, Sobic.004G098650, Sobic.004G099050, Sobic.004G099800, Sobic.004G110400, Sobic.004G120233, Sobic.004G140600, Sobic.004G147950, Sobic.004G149200, Sobic.004G152900, Sobic.004G153600, Sobic.004G153800, Sobic.004G166500, Sobic.004G173200, Sobic.004G195000, Sobic.004G201100,
Sobic.004G218700, Sobic.004G237200, Sobic.004G261300, Sobic.004G277501, Sobic.004G292866, Sobic.004G296600, Sobic.004G308100, Sobic.004G314300, Sobic.004G314800, Sobic.004G316200, Sobic.004G316350, Sobic.004G342700, Sobic.004G348000, Sobic.004G348600, Sobic.005G000800, Sobic.005G042250, Sobic.005G047800, Sobic.005G058300, Sobic.005G060200, Sobic.005G069500, Sobic.005G069800, Sobic.005G070200, Sobic.005G077300, Sobic.005G083100, Sobic.005G083160,
Sobic.005G083220, Sobic.005G089200, Sobic.005G092000, Sobic.005G099150, Sobic.005G105550, Sobic.005G110433, Sobic.005G133166, Sobic.005G136300, Sobic.005G147500, Sobic.005G159500, Sobic.005G186250, Sobic.005G187000, Sobic.005G192300, Sobic.005G192700, Sobic.005G192801, Sobic.005G192901, Sobic.005G193000, Sobic.005G193100, Sobic.005G193140, Sobic.005G193180, Sobic.005G193260, Sobic.005G195750, Sobic.005G217832, Sobic.005G223450, Sobic.006G008500,
Sobic.006G009400, Sobic.006G009600, Sobic.006G025700, Sobic.006G031200, Sobic.006G045100, Sobic.006G056900, Sobic.006G058500, Sobic.006G058732, Sobic.006G060100, Sobic.006G063100, Sobic.006G063800, Sobic.006G067100, Sobic.006G082900, Sobic.006G107000, Sobic.006G158400, Sobic.006G176700, Sobic.006G199800, Sobic.006G205800, Sobic.006G251000, Sobic.006G254000, Sobic.006G257300, Sobic.006G261900, Sobic.006G265600, Sobic.007G033900, Sobic.007G034600,
Sobic.007G035300, Sobic.007G037100, Sobic.007G039700, Sobic.007G039856, Sobic.007G039870, Sobic.007G055800, Sobic.007G066808, Sobic.007G066832, Sobic.007G066900, Sobic.007G066932, Sobic.007G067108, Sobic.007G067350, Sobic.007G067608, Sobic.007G078800, Sobic.007G087300, Sobic.007G094000, Sobic.007G103500, Sobic.007G106400, Sobic.007G111400, Sobic.007G118400, Sobic.007G119101, Sobic.007G129800, Sobic.007G136600, Sobic.007G149750, Sobic.007G151600,
Sobic.007G161400, Sobic.007G167000, Sobic.007G198500, Sobic.007G200200, Sobic.007G204000, Sobic.007G211300, Sobic.008G026000, Sobic.008G028800, Sobic.008G030300, Sobic.008G037200, Sobic.008G069300, Sobic.008G095900, Sobic.008G101500, Sobic.008G109100, Sobic.008G118000, Sobic.008G120233, Sobic.008G122600, Sobic.008G124900, Sobic.008G126100, Sobic.008G128900, Sobic.008G136100, Sobic.008G144000, Sobic.008G156000, Sobic.008G165800, Sobic.008G167600,
Sobic.009G004800, Sobic.009G014100, Sobic.009G020500, Sobic.009G034300, Sobic.009G039700, Sobic.009G056700, Sobic.009G057700, Sobic.009G068000, Sobic.009G073600, Sobic.009G083900, Sobic.009G085400, Sobic.009G093200, Sobic.009G107400, Sobic.009G119100, Sobic.009G125500, Sobic.009G133800, Sobic.009G138500, Sobic.009G171400, Sobic.009G172200, Sobic.009G172300, Sobic.009G175700, Sobic.009G178400, Sobic.009G185201, Sobic.009G194000, Sobic.009G209150,
Sobic.009G215300, Sobic.009G238500, Sobic.009G242900, Sobic.009G248500, Sobic.009G249900, Sobic.009G253450, Sobic.009G260200, Sobic.010G000200, Sobic.010G002500, Sobic.010G008433, Sobic.010G036500, Sobic.010G049100, Sobic.010G086700, Sobic.010G116900, Sobic.010G125300, Sobic.010G125866, Sobic.010G129900, Sobic.010G133450, Sobic.010G136601, Sobic.010G144600, Sobic.010G149000, Sobic.010G149900, Sobic.010G150325, Sobic.010G160500, Sobic.010G161400,
Sobic.010G170600, Sobic.010G194100, Sobic.010G204000, Sobic.010G209100, Sobic.010G221900, Sobic.010G227800, Sobic.010G227900, Sobic.010G229500, Sobic.010G230500, Sobic.010G238800, Sobic.010G239800, Sobic.010G241100, Sobic.010G271000, Sobic.010G272501, Sobic.010G272800, Sobic.010G272900, Sobic.010G276500, Sobic.K031300
